Protoporphyrin-IX biosynthesis in Flagellimonas pacifica

Class: Porphyrin-containing compound metabolism. Proteins placed by automatic annotation (unreviewed entries).

Sub-pathway: 5-aminolevulinate from L-glutamyl-tRNA(Glu)
Step 1 of 2: glutamyl-tRNA reductase (EC 1.2.1.70). Genes: hemA (SAMN06265377_0821, A0A285MD95)
  (S)-4-amino-5-oxopentanoate + tRNA(Glu) + NADP(+) = L-glutamyl-tRNA(Glu) + NADPH + H(+) [RHEA:12344]
Step 2 of 2: glutamate-1-semialdehyde 2,1-aminomutase (EC 5.4.3.8). Genes: hemL (SAMN06265377_0045, A0A285M764)
  (S)-4-amino-5-oxopentanoate = 5-aminolevulinate [RHEA:14265]

Sub-pathway: coproporphyrinogen-III from 5-aminolevulinate
Step 1 of 4: porphobilinogen synthase (EC 4.2.1.24). Genes: SAMN06265377_0812 (A0A285MGR4)
  2 5-aminolevulinate = porphobilinogen + 2 H2O + H(+) [RHEA:24064]
Step 4 of 4: uroporphyrinogen decarboxylase (EC 4.1.1.37). Genes: hemE (SAMN06265377_0818, A0A285MD96)
  uroporphyrinogen III + 4 H(+) = coproporphyrinogen III + 4 CO2 [RHEA:19865]

Sub-pathway: protoporphyrinogen-IX from coproporphyrinogen-III (AdoMet route)
Step 1 of 1: coproporphyrinogen dehydrogenase (EC 1.3.98.3). Genes: SAMN06265377_2965 (A0A285MWS6)
  coproporphyrinogen III + 2 S-adenosyl-L-methionine = protoporphyrinogen IX + 2 5'-deoxyadenosine + 2 L-methionine + 2 CO2 [RHEA:15425]

Sub-pathway: protoporphyrin-IX from protoporphyrinogen-IX
Step 1 of 1. Genes: SAMN06265377_0838 (A0A285MDB4)
  protoporphyrinogen IX + 3 A = protoporphyrin IX + 3 AH2 [RHEA:62000]
